MapMan bin: Cell wall organisation > pectin > homogalacturonan > biosynthesis > GAUT1:GAUT7 galacturonosyltransferase heterodimer > component GAUT7
Species: Brassica rapa
Database: MapMan bin assignment (PLAZA 5.0)
Identifier: 21.3.1.1.1.2
Parent bin: Cell wall organisation > pectin > homogalacturonan > biosynthesis > GAUT1:GAUT7 galacturonosyltransferase heterodimer

Genes assigned to this bin (3):
- BraA03t11384Z
- BraA04t18415Z
- BraA05t19710Z
